EMBL GEMs Thermus oshimai JL 2, a genome-scale metabolic model of Thermus oshimai JL 2: subsystems with one or two reactions
The model file names no subsystems; reactions are grouped by the subsystem or pathway that their identifiers have in BiGG, VMH, KEGG or MetaCyc, so a group may be only a fragment of its pathway.

1 2 Propanediol Catabolism
1. R Propane 1 2 diol dehydratase
   (R)-Propane-1,2-diol → H2O + Propanal  (cytosol)
2. Methylmalonate-semialdehyde dehydrogenase (propanol), EC 1.2.1.87
   CoA + NAD+ + Propanal ⇌ H+ + NADH + Propanoyl-CoA  (cytosol)
   Genes: WP_015065421.1

Benzoate degradation
1. 3-oxoadipyl-CoA thiolase, EC 2.3.1.174
   CoA + 3-Oxoadipyl-CoA → Acetyl-CoA + Succinyl-CoA  (cytosol)
   Genes: WP_016329251.1

Tyrosine metabolism
1. 5 carboxymethyl 2 hydroxymuconate delta isomerase, EC 5.3.3.10
   5-Carboxymethyl-2-hydroxymuconate → 5-Carboxy-2-oxohept-3-enedioate  (cytosol)
2. 2-hydroxyhepta-2,4-diene-1,7-dioate isomerase
   2-Hydroxyhepta-2-4-dienedioate ⇌ 2-Oxohept-3-ene-1,7-dioate  (cytosol)
   Genes: WP_016329214.1

Pyruvate Met
1. Acylphosphatase (2), EC 3.6.1.7
   Acetyl phosphate + H2O → Acetate + H+ + Phosphate  (cytosol)
   Genes: WP_016329046.1

Nucleotide Metabolism
1. Adenylate kinase (Inorganic triphosphate), EC 2.7.4.3
   AMP + Inorganic triphosphate ⇌ ADP + Diphosphate  (cytosol)
   Genes: WP_016328573.1
2. CTP synthase  NH3, EC 6.3.4.2
   ATP + Ammonium + UTP → ADP + CTP + 2 H+ + Phosphate  (cytosol)
   Genes: WP_016329877.1

Nucleotides
1. Adenylate kinase (d form)
   DAMP + DATP ⇌ 2 DADP  (cytosol)
   Genes: WP_016328573.1
2. Sulfate adenylyltransferase, EC 2.7.7.4
   ATP + H+ + Sulfate → Adenosine 5'-phosphosulfate + Diphosphate  (cytosol)
   Genes: WP_015065290.1

Thiamine metabolism
1. 4 amino 5 hydroxymethyl 2 methylpyrimidine synthetase
   5-amino-1-(5-phospho-D-ribosyl)imidazole + 2 H+ → 4-Amino-5-hydroxymethyl-2-methylpyrimidine + Glycolaldehyde + Phosphate  (cytosol)
   Genes: WP_015065279.1

IMP Biosynthesis
1. Phosphoribosylaminoimidazole carboxylase, EC 4.1.1.21
   5-amino-1-(5-phospho-D-ribosyl)imidazole + CO2 ⇌ 5-amino-1-(5-phospho-D-ribosyl)imidazole-4-carboxylate + H+  (cytosol)
   Genes: WP_016328987.1 and WP_016328988.1

Redox Metabolism
1. Aldehyde dehydrogenase  formaldehyde  NAD, EC 1.2.1.46
   Formaldehyde + H2O + NAD+ → Formate + 2 H+ + NADH  (cytosol)
   Genes: WP_016329748.1 or WP_016329750.1

Tryptophan metabolism
1. Aldehyde dehydrogenase (indole-3-acetaldehyde, NAD), EC 1.2.1.3
   H2O + NAD+ + Indole 3 acetaldehyde → 2 H+ + NADH + Indole 3 acetate  (cytosol)
2. Tryptophan transaminase, EC 2.6.1.27
   2-Oxoglutarate + L-Tryptophan ⇌ L-Glutamate + Indolepyruvate  (cytosol)
   Genes: WP_016328767.1 or WP_016328923.1 or WP_041436043.1

Other Amino Acid Metabolism
1. D amino acid oxidase, EC 1.4.3.3
   D-Alanine + H2O + O2 → Hydrogen peroxide + Ammonium + Pyruvate  (cytosol)
   Genes: WP_015065280.1

Secondary transporters
1. 2-dehydro-3-deoxy-D-gluconate transport via proton symport, reversible
   2-Dehydro-3-deoxy-D-gluconate [extracellular space] + H+ [extracellular space] ⇌ 2-Dehydro-3-deoxy-D-gluconate [cytosol] + H+ [cytosol]

Lysine biosynthesis
1. Dihydrodipicolinate reductase (NADH) reversible, EC 1.3.1.26
   2,3-Dihydrodipicolinate + H+ + NADH ⇌ NAD+ + 2,3,4,5-Tetrahydrodipicolinate  (cytosol)

Folate biosynthesis
1. Dihydroneopterin aldolase
   Dihydroneopterin → Glycolaldehyde + 2 Amino 4 hydroxy 6 hydroxymethyl 7 8 dihydropteridine  (cytosol)
   Genes: WP_016330314.1
2. Dihydropteroate synthase
   4-Aminobenzoate + 2 Amino 4 hydroxy 6 hydroxymethyl 7 8 dihydropteridine → Dihydropteroate + H2O  (cytosol)
   Genes: WP_016330313.1

UTP/CTP de novo Synthesis
1. DHORD3, EC 1.3.3.1
   (S)-Dihydroorotate + Menaquinone 6 ⇌ Orotate + Menaquinol 6  (cytosol)
   Genes: WP_041436463.1

Riboflavin metabolism
1. GTP cyclohydrolase II
   GTP + 3 H2O → Formate + 2 H+ + Diphosphate + 2 5 Diamino 6 hydroxy 4 5 phosphoribosylamino pyrimidine  (cytosol)
   Genes: WP_016329397.1
2. Diaminohydroxyphosphoribosylaminopyrimidine deaminase
   H+ + H2O + 2 5 Diamino 6 hydroxy 4 5 phosphoribosylamino pyrimidine → 5-Amino-6-(5'-phosphoribosylamino)uracil + Ammonium  (cytosol)

Fatty acid synthesis
1. Fatty acid biosynthesis (n-C20:0)
   3 H+ + Malonyl-[acyl-carrier protein] + 2 NADPH + Octadecanoyl-ACP (n-C18:0ACP) → Acyl carrier protein + CO2 + H2O + 2 NADP+ + Eicosanoyl-ACP (n-C20:0)  (cytosol)

Fructose and mannose metabolism
1. D Fructose 1 phosphate D glyceraldehyde 3 phosphate lyase, EC 4.1.2.13
   D-Fructose 1-phosphate ⇌ Dihydroxyacetone phosphate + D-Glyceraldehyde  (cytosol)
   Genes: WP_016328541.1 or WP_016329942.1

Wood Ljungadhl Pathway
1. Formate Dehydrogenase(Ferredoxin dependent)
   CO2 + H+ + Ferredoxin (reduced form 4:2) → Formate + Ferredoxin (oxidized form 4:2)  (cytosol)
   Genes: WP_016329595.1

Phosphate and sulfur
1. FMN dependent monooxygenase  hexanesulfonate
   O2 + Flavin mononucleotide reduced + Hexanesulfonate → FMN + H+ + H2O + Sulfite + Hexanal  (cytosol)
2. FMN dependent monooxygenase  taurine
   O2 + Taurine + Flavin mononucleotide reduced → FMN + H+ + H2O + Sulfite + Aminoacetaldehyde  (cytosol)

Respiratory chain
1. FRDO, EC 1.18.1.2
   NADP+ + Reduced ferredoxin ⇌ H+ + NADPH + Oxidized ferredoxin  (cytosol)

Glycine, serine and threonine metabolism
1. Glycine-cleavage complex, EC 1.4.4.2
   Glycine + H+ + Lipoylprotein → CO2 + S Aminomethyldihydrolipoylprotein  (cytosol)
   Genes: WP_016328999.1 and WP_016329000.1
2. 2-Oxobutanoate dehydrogenase, cytosolic
   2-Oxobutanoate + CoA + NAD+ → CO2 + NADH + Propanoyl-CoA  (cytosol)
   Genes: WP_016328414.1 and WP_016329193.1 and WP_016330268.1 and WP_016330271.1

One carbon pool by folate
1. Glycine cleavage complex, EC 2.1.2.10
   5,6,7,8-Tetrahydrofolate + S Aminomethyldihydrolipoylprotein → 5,10-Methylenetetrahydrofolate + Ammonium + Dihydrolipolprotein  (cytosol)

Glycerolipid metabolism
1. D-Glyceraldehyde dehydrogenase, EC 1.2.1.3
   D-Glyceraldehyde + H2O + NAD+ → (R)-Glycerate + 2 H+ + NADH  (cytosol)
   Genes: WP_016329750.1

Butanoate metabolism
1. HCO3 equilibration reaction, EC 4.2.1.1
   CO2 + H2O ⇌ H+ + Bicarbonate  (cytosol)
   Genes: WP_016329276.1 (can also be spontaneous)

Glycine, serine, alanine, and threonine metabolism
1. HSDx, EC 1.1.1.3
   L-Homoserine + NAD+ ⇌ L-Aspartate 4-semialdehyde + H+ + NADH  (cytosol)
   Genes: WP_016330015.1

Citrate cycle (TCA cycle)
1. Isocitrate dehydrogenase (NAD), EC 1.1.1.41
   Isocitrate + NAD+ ⇌ 2-Oxoglutarate + CO2 + NADH  (cytosol)
   Genes: WP_016328710.1

Starch and sucrose metabolism
1. Alpha glucosidase, EC 3.2.1.20
   H2O + Maltose → 2 D-Glucose  (cytosol)
   Genes: WP_016330021.1

Polyprenyl Metabolism
1. 2C-methyl-D-erythritol 2,4 cyclodiphosphate dehydratase
   2-C-methyl-D-erythritol 2,4-cyclodiphosphate + H+ → 1-hydroxy-2-methyl-2-(E)-butenyl 4-diphosphate + H2O  (cytosol)
   Genes: WP_016328487.1

Photosynthesis
1. Mehler reaction, EC 1.6.3.2
   H+ + NADPH + 0.5 O2 → H2O + NADP+  (cytosol)
   Genes: WP_016328975.1

Inositol Metabolism
1. Methylmalonate-semialdehyde dehydrogenase (malonic semialdehyde), EC 1.2.1.27
   CoA + Malonate semialdehyde + NAD+ → Acetyl-CoA + CO2 + NADH  (cytosol)
   Genes: WP_015065421.1

Mannitol Metabolism
1. Mannitol dehydrogenase (fructose), EC 1.1.1.67
   NAD+ + D-Mannitol → D-Fructose + H+ + NADH  (cytosol)
   Genes: WP_016329307.1
2. Mannitol dehydrogenase, EC 1.1.1.255
   NAD+ + D-Mannitol ⇌ H+ + D-Mannose + NADH  (cytosol)
   Genes: WP_016329307.1

Nicotinate and nicotinamide metabolism
1. NAPRTase, EC 2.4.2.11
   H+ + Nicotinate + 5-Phospho-alpha-D-ribose 1-diphosphate → Nicotinate D-ribonucleotide + Diphosphate  (cytosol)
   Genes: WP_016329566.1

Other
1. Ammomnium proton dissociation
   H+ + Ammonia ⇌ Ammonium  (cytosol)
   Genes: none (spontaneous)

Biomass and maintenance functions
1. Nucleoside-triphosphatase (ATP), EC 3.6.4.9
   ATP + H2O → ADP + H+ + Phosphate  (cytosol)
   Genes: WP_016328915.1 or WP_016328937.1
2. ATP maintenance requirement, EC 3.6.1.15, 3.6.1.3, 3.6.1.5
   ATP + H2O → ADP + H+ + Phosphate  (cytosol)
   Genes: none (spontaneous)

Photorespiration/Glyoxylate Degredation
1. Oxalate decarboxylase, EC 4.1.1.2
   H+ + Oxalate → CO2 + Formate  (cytosol)
   Genes: WP_016329872.1

Gluconeogenesis
1. Pyruvate dehydrogenase (lipoamide), EC 1.2.4.1
   H+ + Pyruvate + Lipoamide → CO2 + S-Acetyldihydrolipoamide  (cytosol)
   Genes: WP_016330324.1
2. Pyruvate dehydrogenase (dihydrolipoamide) reversible, EC 2.3.1.12
   CoA + S-Acetyldihydrolipoamide ⇌ Acetyl-CoA + Dihydrolipoamide  (cytosol)
   Genes: WP_016330325.1

Respiration
1. Polyphosphate kinase
   ATP + Diphosphate → ADP + Inorganic triphosphate  (cytosol)
   Genes: WP_015065362.1

Calvin cycle/Pentose phosphate pathway
1. Phosphoribulokinase, EC 2.7.1.19
   ATP + D-Ribulose 5-phosphate → ADP + H+ + D-Ribulose 1,5-bisphosphate  (cytosol)
   Genes: WP_016329931.1

ATP-driven transport
1. Raffinose transport via ABC system (import)
   ATP [cytosol] + H2O [cytosol] + Raffinose [extracellular space] → ADP [cytosol] + H+ [cytosol] + Phosphate [cytosol] + Raffinose [cytosol]
   Genes: WP_016328590.1 and WP_016328591.1 and WP_016328592.1

Carbon fixation
1. Ribulose-bisphosphate carboxylase, EC 4.1.1.39
   O2 + D-Ribulose 1,5-bisphosphate → 2-Phosphoglycolate + 3-Phospho-D-glycerate + 2 H+  (cytosol)
   Genes: WP_016329933.1 and WP_016329934.1

Pentose and glucuronate interconversions
1. Ribitol transport in via proton symporter
   H+ [extracellular space] + Ribitol [extracellular space] → H+ [cytosol] + Ribitol [cytosol]
2. Ribitol dehydrogenase, EC 1.1.1.56
   NAD+ + Ribitol ⇌ H+ + NADH + D-Ribulose  (cytosol)
   Genes: WP_016329789.1

Alanine, aspartate and glutamate metabolism
1. Serine-pyruvate aminotransferase, EC 2.6.1.51
   Pyruvate + L-Serine ⇌ L-Alanine + Hydroxypyruvate  (cytosol)
   Genes: WP_016329609.1

SUCC transport
1. Succinate transport via ABC system
   ATP [cytosol] + H2O [cytosol] + Succinate [extracellular space] → ADP [cytosol] + H+ [cytosol] + Phosphate [cytosol] + Succinate [cytosol]
   Genes: WP_015065383.1

FUM transport
1. Succinate:fumarate antiporter
   Succinate [cytosol] + Fumarate [extracellular space] ⇌ Fumarate [cytosol] + Succinate [extracellular space]

Sulfur Cysteine and methionine metabolism
1. Ferredoxin-sulfite reductase, EC 1.8.7.1
   8 H+ + Sulfite + 6 Reduced ferredoxin → 3 H2O + Hydrogen sulfide + 6 Oxidized ferredoxin  (cytosol)

Cofactor and Prosthetic Group Metabolism
1. Hydrogen peroxide reductase (thioredoxin), EC 1.11.1.16
   Hydrogen peroxide + Reduced thioredoxin → 2 H2O + Oxidized thioredoxin  (cytosol)
   Genes: WP_016329103.1 and WP_016330207.1

Aminosugar metabolism
1. UDP-N-acetyl-D-glucosamine 2-epimerase (Hydrolysis), EC 5.1.3.7
   H2O + UDP-N-acetyl-D-glucosamine → N-Acetyl-D-mannosamine + H+ + UDP  (cytosol)
   Genes: WP_016328789.1

UREA CYCLE
1. Urease, EC 3.5.1.5
   2 H+ + H2O + Urea → CO2 + 2 Ammonium  (cytosol)